Organism: Quercus lobata
Source: MapMan bin assignment (PLAZA 5.0)

Genes assigned to this bin (5):
LOC115955944, LOC115952801, LOC115967879, QL09p007431, CRK

MapMan bin: Protein modification > phosphorylation > CAMK protein kinase superfamily > protein kinase (CRK)
Identifier: 18.4.5.5
Parent bin: Protein modification > phosphorylation > CAMK protein kinase superfamily
